Gut microbiome atlas model msp_1288: Lysine biosynthesis
Organism: unclassified Clostridiales 2 (metagenomic species pangenome msp_1288)
12 reactions.
The model file names no subsystems; reactions are grouped by the subsystem or pathway that their identifiers have in BiGG, VMH, KEGG or MetaCyc, so a group may be only a fragment of its pathway.

- NADH + 2-Oxoglutarate + L-Lysine + H+ → H2O + NAD + Saccharopine in the cytosol. N6-(L-1,3-Dicarboxypropyl)-L-lysine:NAD+ oxidoreductase (EC 1.5.1.7), no gene assigned.
- H2O + N-acetyl-LL-2,6-diaminopimelate → Acetate + LL-2,6-Diaminopimelate in the cytosol. N6-Acetyl-LL-2,6-diaminoheptanedioate amidohydrolase (EC 3.5.1.47), no gene assigned.
- H2O + N-Succinyl-L-2,6-diaminopimelate ⇌ Succinate + LL-2,6-Diaminopimelate in the cytosol. N-Succinyl-LL-2,6-diaminoheptanedioate amidohydrolase (EC 3.5.1.18), no gene assigned.
- LL-2,6-Diaminopimelate ⇌ meso-2,6-Diaminopimelate in the cytosol. LL-2,6-Diaminoheptanedioate 2-epimerase (EC 5.1.1.7), no gene assigned.
- H2O + NADP + meso-2,6-Diaminopimelate ⇌ NADPH + NH3 + H+ + L-2-Amino-6-oxopimelate in the cytosol. meso-2,6-diaminoheptanedioate:NADP+ oxidoreductase (deaminating) (EC 1.4.1.16), no gene assigned.
- ATP + meso-2,6-Diaminopimelate + UDP-N-acetylmuramoyl-L-alanyl-D-glutamate → ADP + Phosphate + H+ + UDP-N-acetylmuramoyl-L-alanyl-D-gamma-glutamyl-meso-2-6-diaminopimelate in the cytosol. UDP-N-acetylmuramoyl-L-alanyl-D-glutamate:meso-2,6- (EC 6.3.2.13), no gene assigned.
- ATP + Ala-Ala + UDP-N-acetylmuramoyl-L-alanyl-D-gamma-glutamyl-meso-2-6-diaminopimelate → ADP + Phosphate + H+ + UDP-N-acetylmuramoyl-L-alanyl-D-glutamyl-6-carboxy-L-lysyl-D-alanyl- D-alanine in the cytosol. UDP-N-acetylmuramoyl-L-alanyl-D-glutamyl-meso-2,6- (EC 6.3.2.10, 6.3.2.15), no gene assigned.
- 2-Oxoglutarate + LL-2,6-Diaminopimelate → H2O + L-Glutamate + H+ + tetrahydrodipicolinate in the cytosol. LL-2,6-diaminoheptanedioate:2-oxoglutarate aminotransferase (EC 2.6.1.83), no gene assigned.
- 2-Oxoglutarate + N-acetyl-LL-2,6-diaminopimelate ⇌ L-Glutamate + L-2-Acetamido-6-oxopimelate in the cytosol. Acetyl-L,L-diaminopimelate aminotransferase (EC 2.6.1.-), no gene assigned.
- H2O + Acetyl-CoA + tetrahydrodipicolinate ⇌ CoA + L-2-Acetamido-6-oxopimelate in the cytosol. Acetyl-CoA:L-2,3,4,5-tetrahydrodipicolinate N2-acetyltransferase (EC 2.3.1.89), no gene assigned.
- NAD + tetrahydrodipicolinate ⇌ NADH + H+ + Dihydrodipicolinate in the cytosol. 2,3,4,5-Tetrahydrodipicolinate:NAD+ oxidoreductase (EC 1.3.1.26), no gene assigned.
- NADP + tetrahydrodipicolinate ⇌ NADPH + H+ + Dihydrodipicolinate in the cytosol. 2,3,4,5-Tetrahydrodipicolinate:NADP+ oxidoreductase (EC 1.3.1.26), no gene assigned.